DICER1: predicted functional interactions
Reactome functional interaction network. Organism: Homo sapiens.

- DICER1 has a predicted functional interaction (classifier score) with AGO1 (0.96), AGO3 (0.94), AGO4 (0.93), FMR1 (0.89), PIWIL1 (0.95), PIWIL3 (0.91), PIWIL4 (0.93), TRIM71 (0.91).